MapMan bin: Nucleotide metabolism > deoxynucleotides > biosynthesis > ribonucleoside-diphosphate reductase heterodimer > small subunit
Species: Oryza sativa Kitaake
Database: MapMan bin assignment (PLAZA 5.0)
Identifier: 6.3.1.1.2
Parent bin: Nucleotide metabolism > deoxynucleotides > biosynthesis > ribonucleoside-diphosphate reductase heterodimer

Genes assigned to this bin (2):
- OsKitaake06g105001
- OsKitaake06g017400
